A KEGG organism pathway
Organism: Clostridium drakei (Prokaryotes > Bacteria > Clostridia > Clostridium)
Derived from the reference map by orthology, which does not show that the pathway is active here.

[Reactions]
- D-Ornithine <=> (2R,4S)-2,4-Diaminopentanoate (R02461, EC 5.4.3.5). Catalysed by D-ornithine 4,5-aminomutase subunit beta: B9W14_17920; D-ornithine 4,5-aminomutase subunit alpha: B9W14_17925.
- (2R,4S)-2,4-Diaminopentanoate <=> 2-Amino-4-oxopentanoic acid. (2R,4S)-2,4-Diaminopentanoate + H2O + NAD+ <=> 2-Amino-4-oxopentanoic acid + Ammonia + NADH + H+ (R04200, EC 1.4.1.12, 1.4.1.26). Catalysed by 2,4-diaminopentanoate dehydrogenase: B9W14_17905.
- (2R,4S)-2,4-Diaminopentanoate <=> 2-Amino-4-oxopentanoic acid. (2R,4S)-2,4-Diaminopentanoate + NADP+ + H2O <=> 2-Amino-4-oxopentanoic acid + NADPH + Ammonia + H+ (R04201, EC 1.4.1.12). Catalysed by 2,4-diaminopentanoate dehydrogenase: B9W14_17905.
- L-Arginine <=> D-Arginine (R00567, EC 5.1.1.10). Catalysed by amino-acid racemase: B9W14_12955.
- L-Alanine <=> D-Alanine (R00401, EC 5.1.1.1). Catalysed by alanine racemase: B9W14_13585, B9W14_09585, B9W14_23120.
- D-Alanine => D-Alanyl-D-alanine. ATP + 2 D-Alanine <=> ADP + Orthophosphate + D-Alanyl-D-alanine (R01150, EC 6.3.2.4). Catalysed by D-alanine-D-alanine ligase: B9W14_19785.
- L-Glutamine <=> D-Glutamine (R00579, EC 5.1.1.10). Catalysed by amino-acid racemase: B9W14_12955.
- D-Glutamate => UDP-N-acetylmuramoyl-L-alanyl-D-glutamate. ATP + UDP-N-acetylmuramoyl-L-alanine + D-Glutamate <=> ADP + Orthophosphate + UDP-N-acetylmuramoyl-L-alanyl-D-glutamate (R02783, EC 6.3.2.9). Catalysed by UDP-N-acetylmuramoylalanine--D-glutamate ligase: B9W14_23850.
- N-Acetyl-D-glutamate <=> N-Acetyl-L-glutamate (R13097, EC 5.1.1.25). Catalysed by L-Ala-D/L-Glu epimerase / N-acetyl-D-glutamate racemase: B9W14_11625.
- L-Glutamate <=> D-Glutamate (R00260, EC 5.1.1.3). Catalysed by glutamate racemase: B9W14_24115.
- L-Serine <=> D-Serine (R00589, EC 5.1.1.10). Catalysed by amino-acid racemase: B9W14_12955.
- L-Ornithine <=> D-Ornithine (R00672, EC 5.1.1.10, 5.1.1.12). Catalysed by ornithine racemase: B9W14_17910; amino-acid racemase: B9W14_12955.
- L-Cysteine <=> D-Cysteine (R00903, EC 5.1.1.10). Catalysed by amino-acid racemase: B9W14_12955.
- L-Proline <=> D-Proline (R01255, EC 5.1.1.4). Catalysed by proline racemase: B9W14_22320, B9W14_25215, B9W14_25255, B9W14_03165.
- D-Proline => 5-Aminopentanoate. 5-Aminopentanoate <=> D-Proline (R02825, EC 1.21.4.1, 1.4.1.12). Catalysed by D-proline reductase (dithiol) PrdA: B9W14_22340, B9W14_25190, B9W14_25230; D-proline reductase (dithiol) PrdB: B9W14_22330, B9W14_25200, B9W14_25240; 2,4-diaminopentanoate dehydrogenase: B9W14_17905.
- LL-2,6-Diaminoheptanedioate <=> meso-2,6-Diaminoheptanedioate (R02735, EC 5.1.1.7). Catalysed by diaminopimelate epimerase: B9W14_04420.
- meso-2,6-Diaminoheptanedioate => L-Lysine. meso-2,6-Diaminoheptanedioate <=> L-Lysine + CO2 (R00451, EC 4.1.1.20). Catalysed by diaminopimelate decarboxylase: B9W14_15005, B9W14_10825.
- L-Lysine <=> D-Lysine (R00460, EC 5.1.1.10). Catalysed by amino-acid racemase: B9W14_12955.
- (2R,5S)-2,5-Diaminohexanoate => 2-Amino-5-oxohexanoate. (2R,5S)-2,5-Diaminohexanoate + H2O + NAD+ <=> 2-Amino-5-oxohexanoate + Ammonia + NADH + H+ (R04687, EC 1.4.1.12). Catalysed by 2,4-diaminopentanoate dehydrogenase: B9W14_17905.
- (2R,5S)-2,5-Diaminohexanoate => 2-Amino-5-oxohexanoate. (2R,5S)-2,5-Diaminohexanoate + H2O + NADP+ <=> 2-Amino-5-oxohexanoate + Ammonia + NADPH + H+ (R04688, EC 1.4.1.12). Catalysed by 2,4-diaminopentanoate dehydrogenase: B9W14_17905.

[Compounds on the reference map, across all species]
Pyruvate; L-Glutamate; 2-Oxoglutarate; Oxaloacetate; Glycine; L-Alanine; L-Lysine; L-Aspartate; L-Arginine; L-Glutamine; L-Serine; L-Methionine; L-Ornithine; L-Phenylalanine; Acetaldehyde; L-Cysteine; D-Alanine; Putrescine; L-Histidine; L-Proline; Phenylpyruvate; L-Threonine; D-Glutamate; D-Aspartate; 5-Aminopentanoate; 2,5-Dioxopentanoate; D-Ornithine; N-Acetyl-L-glutamate; LL-2,6-Diaminoheptanedioate; meso-2,6-Diaminoheptanedioate; UDP-N-acetylmuramoyl-L-alanyl-D-glutamate; D-Lysine; D-Serine; D-Proline; D-Arginine; D-Cysteine; D-Glutamine; D-Threonine; D-Methionine; D-Alanyl-D-alanine; 5-Amino-2-oxopentanoic acid; Hydroxyproline; 4-Methylthio-2-oxobutanoic acid; Bacitracin; Cadaverine; D-Lombricine; 5-Oxo-D-proline; D-Phenylalanine; N-Phospho-D-lombricine; 6-Amino-2-oxohexanoate; 2-Amino-4-oxopentanoic acid; cis-4-Hydroxy-D-proline; 1-Pyrroline-2-carboxylate; 5-Guanidino-2-oxopentanoate; 5-D-Glutamyl-D-glutamyl-peptide; (2R,4S)-2,4-Diaminopentanoate; O-D-Alanyl-poly(ribitol phosphate); 1-Pyrroline-4-hydroxy-2-carboxylate; D-Alanyl-alanyl-poly(glycerolphosphate); (2R,5S)-2,5-Diaminohexanoate; N-Acetyl-D-phenylalanine; 2-Amino-5-oxohexanoate; Linatine; 2-Oxo-4-hydroxy-5-aminovalerate; Pyrrole-2-carboxylate; D-Histidine; Staphylopine; (2S)-2-Amino-4-{[(1R)-1-carboxy-2-(1H-imidazol-4-yl)ethyl]amino}butanoate; N-Acetyl-D-glutamate

Name of this pathway: D-Amino acid metabolism - Clostridium drakei
KEGG pathway cdrk00470
Class: Metabolism > Metabolism of other amino acids

[Related pathways]
- Glycolysis / Gluconeogenesis; Citrate cycle (TCA cycle); Alanine, aspartate and glutamate metabolism; Glycine, serine and threonine metabolism; Cysteine and methionine metabolism; Lysine biosynthesis; Lysine degradation; Arginine and proline metabolism; Histidine metabolism; Phenylalanine metabolism; Peptidoglycan biosynthesis; Pyruvate metabolism
